Organism: Methanococcoides burtonii DSM 6242. Proteins placed by automatic annotation (unreviewed entries).

Sub-pathway: coproporphyrinogen-III from 5-aminolevulinate
Step 1 of 4: porphobilinogen synthase (EC 4.2.1.24). Genes: hemB (Mbur_1228, Q12WM6)
  2 5-aminolevulinate = porphobilinogen + 2 H2O + H(+) [RHEA:24064]

Pathway: protoporphyrin-IX biosynthesis (porphyrin-containing compound metabolism) in Methanococcoides burtonii DSM 6242.
